Peptidoglycan biosynthesis in Campylobacter mucosalis CCUG 21559

Class: Cell wall biogenesis. Proteins placed by automatic annotation (unreviewed entries).

Member: UDP-N-acetylmuramate dehydrogenase (EC 1.3.1.98). Genes: murB (CMUC_0263, A0A6G5QEI1)
  UDP-N-acetyl-alpha-D-muramate + NADP(+) = UDP-N-acetyl-3-O-(1-carboxyvinyl)-alpha-D-glucosamine + NADPH + H(+) [RHEA:12248]
Member: glutamate racemase (EC 5.1.1.3). Genes: murI (CMUC_1432, A0A6G5QI74)
  L-glutamate = D-glutamate [RHEA:12813]
Member: UDP-N-acetylmuramoyl-L-alanine--D-glutamate ligase (EC 6.3.2.9). Genes: murD (CMUC_0606, A0A6G5QFX4)
  UDP-N-acetyl-alpha-D-muramoyl-L-alanine + D-glutamate + ATP = UDP-N-acetyl-alpha-D-muramoyl-L-alanyl-D-glutamate + ADP + phosphate + H(+) [RHEA:16429]
Member: UDP-N-acetylglucosamine 1-carboxyvinyltransferase (EC 2.5.1.7). Genes: murA (CMUC_1329, A0A6G5QHB7)
  phosphoenolpyruvate + UDP-N-acetyl-alpha-D-glucosamine = UDP-N-acetyl-3-O-(1-carboxyvinyl)-alpha-D-glucosamine + phosphate [RHEA:18681]
Member: UDP-N-acetylmuramate--L-alanine ligase (EC 6.3.2.8). Genes: murC (CMUC_0943, A0A6G5QGH1)
  UDP-N-acetyl-alpha-D-muramate + L-alanine + ATP = UDP-N-acetyl-alpha-D-muramoyl-L-alanine + ADP + phosphate + H(+) [RHEA:23372]
Member: UDP-N-acetylmuramoyl-L-alanyl-D-glutamate--2,6-diaminopimelate ligase (EC 6.3.2.13). Genes: murE (CMUC_0575, A0A6G5QFF3)
  UDP-N-acetyl-alpha-D-muramoyl-L-alanyl-D-glutamate + meso-2,6-diaminopimelate + ATP = UDP-N-acetyl-alpha-D-muramoyl-L-alanyl-gamma-D-glutamyl-meso-2,6-diaminopimelate + ADP + phosphate + H(+) [RHEA:23676]
Member: peptidoglycan glycosyltransferase (EC 2.4.99.28). Genes: pbpB (CMUC_1149, A0A6G5QGT8), pbpA (CMUC_1719, A0A6G5QIF9)
  [GlcNAc-(1->4)-Mur2Ac(oyl-L-Ala-gamma-D-Glu-L-Lys-D-Ala-D-Ala)](n)-di-trans,octa-cis-undecaprenyl diphosphate + beta-D-GlcNAc-(1->4)-Mur2Ac(oyl-L-Ala-gamma-D-Glu-L-Lys-D-Ala-D-Ala)-di-trans,octa-cis-undecaprenyl diphosphate = [GlcNAc-(1->4)-Mur2Ac(oyl-L-Ala-gamma-D-Glu-L-Lys-D-Ala-D-Ala)](n+1)-di-trans,octa-cis-undecaprenyl diphosphate + di-trans,octa-cis-undecaprenyl diphosphate + H(+) [RHEA:23708]
Member: phospho-N-acetylmuramoyl-pentapeptide-transferase (EC 2.7.8.13). Genes: mraY (CMUC_0605, A0A6G5QFD9)
  UDP-N-acetyl-alpha-D-muramoyl-L-alanyl-gamma-D-glutamyl-meso-2,6-diaminopimeloyl-D-alanyl-D-alanine + di-trans,octa-cis-undecaprenyl phosphate = di-trans,octa-cis-undecaprenyl diphospho-N-acetyl-alpha-D-muramoyl-L-alanyl-D-glutamyl-meso-2,6-diaminopimeloyl-D-alanyl-D-alanine + UMP [RHEA:28386]
Member: undecaprenyldiphospho-muramoylpentapeptide beta-N-acetylglucosaminyltransferase (EC 2.4.1.227). Genes: murG (CMUC_1435, A0A6G5QHW6)
  di-trans,octa-cis-undecaprenyl diphospho-N-acetyl-alpha-D-muramoyl-L-alanyl-D-glutamyl-meso-2,6-diaminopimeloyl-D-alanyl-D-alanine + UDP-N-acetyl-alpha-D-glucosamine = di-trans,octa-cis-undecaprenyl diphospho-[N-acetyl-alpha-D-glucosaminyl-(1->4)]-N-acetyl-alpha-D-muramoyl-L-alanyl-D-glutamyl-meso-2,6-diaminopimeloyl-D-alanyl-D-alanine + UDP + H(+) [RHEA:31227]
Other members. Genes: pgp2 (CMUC_1062, A0A6G5QGK8), murJ (CMUC_1343, A0A6G5QHQ2)
